ECM-receptor interaction - Calonectris borealis (Cory's shearwater)
KEGG pathway cbor04512
Organism: Calonectris borealis (Cory's shearwater) (Eukaryotes > Animals > Birds > other Neoaves)
Derived from the reference map by orthology, which does not show that the pathway is active here.
Only part of this genome's gene assignments is listed here.
Class: Environmental Information Processing > Signaling molecules and interaction

The extracellular matrix (ECM) consists of a complex mixture of structural and functional macromolecules and serves an important role in tissue and organ morphogenesis and in the maintenance of cell and tissue structure and function. Specific interactions between cells and the ECM are mediated by transmembrane molecules, mainly integrins and perhaps also proteoglycans, CD36, or other cell-surface-associated components. These interactions lead to a direct or indirect control of cellular activities such as adhesion, migration, differentiation, proliferation, and apoptosis. In addition, integrins function as mechanoreceptors and provide a force-transmitting physical link between the ECM and the cytoskeleton. Integrins are a family of glycosylated, heterodimeric transmembrane adhesion receptors that consist of noncovalently bound alpha- and beta-subunits.

## Interactions and regulation (reference wiring, genes placed by orthology)
* COL1A2 group (COL1A2, COL1A1, COL2A1, COL4A2, COL4A1, COL4A3, COL4A4, COL4A5, COL4A6, COL6A3, COL6A1, COL6A2, COL9A3, COL9A2, 142078390 [COL6A], 142080228 [COL9A]) activates the complex of ITGB1 + ITGA1/142075026 [ITGA1].
* LAMC1 group (LAMC1, LAMB1, LAMA1, LAMA2, LAMA3, LAMA5, LAMA4, LAMB2, LAMB3, LAMB4, LAMC2, LAMC3, 142086154 [LAMB2]) activates the complex of ITGB1 + ITGA1/142075026 [ITGA1].
* COL1A2 group activates the complex of ITGA2 + ITGB1.
* LAMC1 group activates the complex of ITGA2 + ITGB1.
* FN1 activates the complex of ITGA8 + ITGB1.
* VTN activates the complex of ITGA8 + ITGB1.
* TNXB group (TNXB, TNN, TNR, TNC) activates the complex of ITGA8 + ITGB1.
* The complex of NPNT + FREM1/FREM2 + FRAS1 activates the complex of ITGA8 + ITGB1.
* VTN activates the complex of ITGAV + ITGB3.
* FN1 activates the complex of ITGAV + ITGB3.
* VWF activates the complex of ITGAV + ITGB3.
* SPP1 activates the complex of ITGAV + ITGB3.
* IBSP activates the complex of ITGAV + ITGB3.
* DMP1 activates the complex of ITGAV + ITGB3.
* MEPE activates the complex of ITGAV + ITGB3.
* COL1A2 group activates CD44.
* CD44 is linked to Hyaluronic acid via Hyaluronic acid.
* FN1 activates CD44.
* LAMC1 group activates CD44.
* COL1A2 group activates SDC1/SDC4.
* FN1 activates SDC1/SDC4.
* CHAD activates the complex of ITGA2 + ITGB1.
* LAMC1 group activates the complex of ITGA3 + ITGB1.
* RELN activates the complex of ITGA3 + ITGB1.
* THBS1 activates the complex of ITGA3 + ITGB1.
* COL1A2 group activates the complex of ITGA3 + ITGB1.
* TNXB group activates the complex of ITGA9 + ITGB1.
* SPP1 activates the complex of ITGA9 + ITGB1.
* COL1A2 group activates the complex of ITGA9 + ITGB1.
* LAMC1 group activates the complex of ITGA9 + ITGB1.
* TNXB group activates the complex of ITGAV + ITGB3.
* THBS1 activates the complex of ITGAV + ITGB3.
* VTN activates the complex of ITGA2B + ITGB3.
* FN1 activates the complex of ITGA2B + ITGB3.
* VWF activates the complex of ITGA2B + ITGB3.
* THBS1 activates the complex of ITGA2B + ITGB3.
* THBS1 activates SDC1/SDC4.
* TNXB group activates SDC1/SDC4.
* LAMC1 group activates SV2C group (SV2C, SV2B, SV2A, 142074848 [SV2]).
* FN1 activates the complex of ITGA3 + ITGB1.
* FN1 activates the complex of ITGA4 + ITGB1.
* SPP1 activates the complex of ITGA4 + ITGB1.
* COL1A2 group activates the complex of ITGA10 + ITGB1.
* COL1A2 group activates the complex of ITGA11 + ITGB1.
* FN1 activates the complex of ITGAV + ITGB1.
* VTN activates the complex of ITGAV + ITGB5.
* IBSP activates the complex of ITGAV + ITGB5.
* SPP1 activates the complex of ITGAV + ITGB5.
* FN1 activates the complex of ITGB6 + ITGAV.
* THBS1 activates CD36.
* VWF activates the complex of GP9 + GP1BB + GP1BA + GP5.
* FN1 activates the complex of ITGA5 + ITGB1.
* LAMC1 group activates the complex of ITGA6 + ITGB1.
* SPP1 activates the complex of ITGAV + ITGB1.
* VTN activates the complex of ITGAV + ITGB1.
* TNXB group activates the complex of ITGB6 + ITGAV.
* COL1A2 group activates the complex of ITGB8 + ITGAV.
* FN1 activates the complex of ITGB8 + ITGAV.
* LAMC1 group activates the complex of ITGB8 + ITGAV.
* LAMC1 group activates DAG1.
* AGRN activates DAG1.
* HSPG2 activates DAG1.
* THBS1 activates CD47.
* LAMC1 group activates the complex of ITGA7 + ITGB1.
* FN1 activates the complex of ITGA4 + 142077650 [ITGB7].
* VTN activates the complex of ITGB8 + ITGAV.
* LAMC1 group activates the complex of ITGB4 + ITGA6.
* HMMR is linked to Hyaluronic acid via Hyaluronic acid.

## Genes
* VWF (142087961): von Willebrand factor [K03900]
* LAMC1 (142085170): laminin, gamma 1 [K05635]
* LAMB1 (142078081): laminin, beta 1 [K05636]
* LAMA1 (142078318): laminin, alpha 1/2 [K05637]
* LAMA2 (142079951): laminin, alpha 1/2 [K05637]
* FN1 (142083792): fibronectin 1 [K05717]
* ITGB1 (142079593): integrin beta-1 isoform X1 [K05719]
* COL1A2 (142079476): collagen type I alpha [K06236]
* COL1A1 (142091879): collagen type I alpha [K06236]
* COL4A2 (142078227): collagen type IV alpha [K06237]
* COL4A1 (142078332): collagen type IV alpha [K06237]
* COL4A3 (142085824): collagen type IV alpha [K06237]
* COL4A4 (142085827): collagen type IV alpha [K06237]
* COL4A5 (142087798): collagen type IV alpha [K06237]
* COL4A6 (142087918): collagen type IV alpha [K06237]
* 142078390: collagen type VI alpha [K06238]
* COL6A3 (142083800): collagen type VI alpha [K06238]
* COL6A1 (142083822): collagen type VI alpha [K06238]
* COL6A2 (142083823): collagen type VI alpha [K06238]
* LAMA3 (142078823): laminin, alpha 3/5 [K06240]
* LAMA5 (142089921): laminin, alpha 3/5 [K06240]
* LAMA4 (142080391): laminin, alpha 4 [K06241]
* LAMB2 (142086153): laminin, beta 2 [K06243]
* 142086154: laminin, beta 2 [K06243]
* LAMB3 (142093389): laminin, beta 3 [K06244]
* LAMB4 (142081738): laminin, beta 4 [K06245]
* LAMC2 (142085171): laminin, gamma 2 [K06246]
* LAMC3 (142091547): laminin, gamma 3 [K06247]
* CHAD (142091163): chondroadherin [K06248]
* RELN (142080059): reelin [K06249; EC 3.4.21.-]
* SPP1 (142082498): secreted phosphoprotein 1 [K06250]
* VTN (142090592): vitronectin [K06251]
* TNXB (142074117): tenascin [K06252]
* TNN (142085159): tenascin [K06252]
* TNR (142085294): tenascin [K06252]
* TNC (142091338): tenascin [K06252]
* IBSP (142082495): integrin binding sialoprotein [K06253]
* AGRN (142092400): agrin [K06254]
* HSPG2 (142092198): basement membrane-specific heparan sulfate proteoglycan core protein [K06255]
* CD44 (142083161): (RefSeq) CD44 antigen [K06256]
* SDC1 (142080113): syndecan-1 [K06257]
* 142074848: MFS transporter, VNT family, synaptic vesicle glycoprotein 2 [K06258]
* SV2C (142075439): MFS transporter, VNT family, synaptic vesicle glycoprotein 2 [K06258]
* SV2B (142086438): MFS transporter, VNT family, synaptic vesicle glycoprotein 2 [K06258]
* SV2A (142094338): MFS transporter, VNT family, synaptic vesicle glycoprotein 2 [K06258]
* CD36 (142079736): (RefSeq) platelet glycoprotein 4 [K06259]
* GP5 (142085888): (RefSeq) platelet glycoprotein V [K06260]
* GP1BA (142093992): (RefSeq) platelet glycoprotein Ib alpha chain isoform X1 [K06261]
* GP1BB (142090322): (RefSeq) platelet glycoprotein Ib beta chain [K06262]
* GP9 (142086386): (RefSeq) platelet glycoprotein IX [K06263]
* DAG1 (142086335): dystroglycan 1 [K06265]
* CD47 (142090603): (RefSeq) leukocyte surface antigen CD47 isoform X1 [K06266]
* HMMR (142088625): (RefSeq) hyaluronan mediated motility receptor isoform X1 [K06267]
* ITGA2B (142091829): (RefSeq) integrin alpha-IIb [K06476]
* 142075026: LOW QUALITY PROTEIN: integrin alpha-1-like [K06480]
* ITGA1 (142075732): (RefSeq) integrin alpha-1 [K06480]
* ITGA2 (142075376): (RefSeq) integrin alpha-2 isoform X1 [K06481]
* ITGA3 (142091886): (RefSeq) integrin alpha-3 [K06482]
* ITGA4 (142083643): integrin alpha-4 isoform X1 [K06483]
* ITGA5 (142073646): (RefSeq) LOW QUALITY PROTEIN: integrin alpha-5 [K06484]
* ITGA6 (142083600): integrin alpha-6 isoform X1 [K06485]
* ITGAV (142083763): integrin alpha-V isoform X1 [K06487]
* ITGB3 (142091849): (RefSeq) integrin beta-3 [K06493]
* ITGB4 (142091111): (RefSeq) integrin beta-4 isoform X1 [K06525]
* ITGA7 (142073687): integrin alpha 7 [K06583]
* ITGA8 (142079518): integrin alpha-8 [K06584]
* ITGA9 (142079220): integrin alpha-9 [K06585]
* ITGA10 (142094180): integrin alpha 10 [K06586]
* ITGA11 (142086496): integrin alpha 11 [K06587]
* ITGB5 (142083430): integrin beta 5 [K06588]
* ITGB6 (142083540): integrin beta 6 [K06589]
* 142077650: integrin beta 7 [K06590]
* ITGB8 (142079424): integrin beta-8 isoform X1 [K06591]
* NPNT (142082074): nephronectin [K06824]
* 142080228: collagen type IX alpha [K08131]
* COL9A3 (142089789): collagen type IX alpha [K08131]
* COL9A2 (142092830): collagen type IX alpha [K08131]
* SDC4 (142089690): syndecan-4 [K16338]
* THBS1 (142083201): thrombospondin 1 [K16857]
* COL2A1 (142073816): collagen type II alpha [K19719]
* DMP1 (142082358): dentin matrix acidic phosphoprotein 1 [K23328]
* FRAS1 (142082366): extracelluar matrix protein FRAS1 [K23379]
* FREM1 (142076009): FRAS1-related extracelluar matrix protein 1/2 [K23380]
* FREM2 (142077812): FRAS1-related extracelluar matrix protein 1/2 [K23380]
* MEPE (142082496): matrix extracellular phosphoglycoprotein [K26442]
